Organism: Paraeggerthella hongkongensis. Proteins placed by automatic annotation (unreviewed entries).

Sub-pathway: 7,8-diaminononanoate from 8-amino-7-oxononanoate (SAM route)
Step 1 of 1: adenosylmethionine--8-amino-7-oxononanoate transaminase (EC 2.6.1.62). Genes: bioA (DMP08_09215, A0A3N0B388)
  (8S)-8-amino-7-oxononanoate + S-adenosyl-L-methionine = S-adenosyl-4-methylsulfanyl-2-oxobutanoate + (7R,8S)-7,8-diammoniononanoate [RHEA:16861]

Sub-pathway: biotin from 7,8-diaminononanoate
Step 1 of 2: dethiobiotin synthase (EC 6.3.3.3). Genes: bioD (DMP08_09210, A0A3N0B415)
  (7R,8S)-7,8-diammoniononanoate + CO2 + ATP = (4R,5S)-dethiobiotin + ADP + phosphate + 3 H(+) [RHEA:15805]
  (7R,8S)-8-amino-7-(carboxyamino)nonanoate + ATP = (4R,5S)-dethiobiotin + ADP + phosphate + H(+) [RHEA:63684]
Step 2 of 2: biotin synthase (EC 2.8.1.6). Genes: bioB (DMP08_09205, A0A3N0B372)
  (4R,5S)-dethiobiotin + (sulfur carrier)-SH + 2 reduced [2Fe-2S]-[ferredoxin] + 2 S-adenosyl-L-methionine = (sulfur carrier)-H + biotin + 2 5'-deoxyadenosine + 2 L-methionine + 2 oxidized [2Fe-2S]-[ferredoxin] [RHEA:22060]

Pathway: biotin biosynthesis (cofactor biosynthesis) in Paraeggerthella hongkongensis.
